A KEGG organism pathway
Organism: Methanospirillum purgamenti (Prokaryotes > Archaea > Methanobacteriota > Methanospirillum)
Projected from a reference pathway through KEGG orthologs, so not all of it need apply to this organism.

## Reaction sequence 1 (genes listed for only part of it)
Step 1: L-Aspartate => 4-Phospho-L-aspartate. ATP + L-Aspartate <=> ADP + 4-Phospho-L-aspartate (R00480, EC 2.7.2.4). Catalysed by aspartate kinase: KHC33_01630.
Step 2: 4-Phospho-L-aspartate => L-Aspartate 4-semialdehyde. L-Aspartate 4-semialdehyde + Orthophosphate + NADP+ <=> 4-Phospho-L-aspartate + NADPH + H+ (R02291, EC 1.2.1.11). Catalysed by aspartate-semialdehyde dehydrogenase: asd (KHC33_07305).
Step 3: L-Aspartate 4-semialdehyde <=> L-Homoserine. L-Homoserine + NAD+ <=> L-Aspartate 4-semialdehyde + NADH + H+ (R01773, EC 1.1.1.3). Catalysed by homoserine dehydrogenase: KHC33_16165. Alternatively: L-Homoserine + NADP+ <=> L-Aspartate 4-semialdehyde + NADPH + H+ (R01775, EC 1.1.1.3). Catalysed by homoserine dehydrogenase: KHC33_16165.
Step 4: L-Homoserine => O-Phospho-L-homoserine. Reaction R01771. No gene is listed for this step.
Step 5: O-Phospho-L-homoserine => L-Threonine. O-Phospho-L-homoserine + H2O <=> L-Threonine + Orthophosphate (R01466, EC 4.2.3.1). Catalysed by threonine synthase: KHC33_06310.

## Further reactions
- Glycine <=> L-Serine. 5,10-Methylenetetrahydrofolate + Glycine + H2O <=> Tetrahydrofolate + L-Serine (R00945, EC 2.1.2.1). Catalysed by glycine hydroxymethyltransferase: KHC33_04005.
- 3-Phospho-D-glycerate <=> 3-Phosphonooxypyruvate. 3-Phospho-D-glycerate + NAD+ <=> 3-Phosphonooxypyruvate + NADH + H+ (R01513, EC 1.1.1.95). Catalysed by D-3-phosphoglycerate dehydrogenase / 2-oxoglutarate reductase: serA (KHC33_01590).
- Betaine aldehyde => Betaine. Betaine aldehyde + NAD+ + H2O <=> Betaine + NADH + 2 H+ (R02565, EC 1.2.1.8). Catalysed by betaine-aldehyde dehydrogenase: KHC33_05495.
- Betaine aldehyde => Betaine. Betaine aldehyde + NADP+ + H2O <=> Betaine + NADPH + 2 H+ (R02566, EC 1.2.1.8). Catalysed by betaine-aldehyde dehydrogenase: KHC33_05495.
- Dihydrolipoylprotein => Lipoylprotein. Dihydrolipoylprotein + NAD+ <=> Lipoylprotein + NADH + H+ (R03815, EC 1.8.1.4). Catalysed by dihydrolipoyl dehydrogenase: KHC33_03440.
- L-Serine => L-Tryptophan. L-Serine + Indoleglycerol phosphate <=> L-Tryptophan + D-Glyceraldehyde 3-phosphate + H2O (R02722, EC 4.2.1.20). Catalysed by tryptophan synthase alpha chain: KHC33_05455; tryptophan synthase beta chain: trpB (KHC33_05460).
- 2-Phospho-D-glycerate <=> 3-Phospho-D-glycerate (R01518, EC 5.4.2.11, 5.4.2.12). Catalysed by 2,3-bisphosphoglycerate-dependent phosphoglycerate mutase: gpmA (KHC33_16315); 2,3-bisphosphoglycerate-independent phosphoglycerate mutase: KHC33_12335.

This pathway is Glycine, serine and threonine metabolism - Methanospirillum purgamenti.
KEGG pathway mrtj00260
Class: Metabolism > Amino acid metabolism

Serine is derived from 3-phospho-D-glycerate, an intermediate of glycolysis, and glycine is derived from serine. Threonine is an essential amino acid, which animals cannot synthesize. In bacteria and plants, threonine is derived from aspartate.
